Phosphatidylglycerol biosynthesis in Alteromonas confluentis

Class: Phospholipid metabolism. Proteins placed by automatic annotation (unreviewed entries).

Sub-pathway: phosphatidylglycerol from CDP-diacylglycerol
Step 2 of 2: phosphatidylglycerophosphatase (EC 3.1.3.27). Genes: BFC18_17720 (A0A1E7Z7S2)
  a 1,2-diacyl-sn-glycero-3-phospho-(1'-sn-glycero-3'-phosphate) + H2O = a 1,2-diacyl-sn-glycero-3-phospho-(1'-sn-glycerol) + phosphate [RHEA:33751]
